LPS O-antigen biosynthesis in Pseudoxanthomonas taiwanensis J19

Class: Bacterial outer membrane biogenesis. Proteins placed by automatic annotation (unreviewed entries).

Member: dTDP-4-dehydrorhamnose reductase (EC 1.1.1.133). Genes: L613_000800000170 (A0A562D1Y3)
  dTDP-beta-L-rhamnose + NADP(+) = dTDP-4-dehydro-beta-L-rhamnose + NADPH + H(+) [RHEA:21796]
